Zpz_sc00658.1.g00160.1.am.mk targets (part 12 of 18)
Zoysia pacifica, PlantRegMap

Genes with the motif in their promoter, continued:
Zpz_sc00584.1.g00170.1.am.mk Zpz_sc00224.1.g00200.1.sm.mkhc Zpz_sc03441.1.g00070.1.am.mk Zpz_sc01749.1.g00060.1.am.mk Zpz_sc01181.1.g00030.1.am.mk Zpz_sc00276.1.g00150.1.am.mkhc Zpz_sc08025.1.g00010.1.es.mkhc Zpz_sc00896.1.g00240.1.am.mk Zpz_sc02575.1.g00030.1.sm.mk Zpz_sc01105.1.g00120.1.sm.mkhc Zpz_sc03779.1.g00040.1.sm.mkhc Zpz_sc02668.1.g00050.1.am.mk Zpz_sc01551.1.g00160.1.am.mk Zpz_sc00026.1.g00260.1.sm.mkhc Zpz_sc02218.1.g00100.1.sm.mkhc Zpz_sc01416.1.g00120.1.sm.mkhc Zpz_sc01653.1.g00090.1.sm.mk Zpz_sc00036.1.g01160.1.am.mk Zpz_sc00042.1.g00260.1.sm.mk Zpz_sc02109.1.g00120.1.sm.mk Zpz_sc04066.1.g00020.1.am.mk Zpz_sc00001.1.g01020.1.sm.mkhc Zpz_sc01188.1.g00170.1.am.mk Zpz_sc06025.1.g00010.1.am.mk Zpz_sc03070.1.g00070.1.sm.mkhc
Zpz_sc00254.1.g00050.1.sm.mk Zpz_sc00417.1.g00020.1.am.mk Zpz_sc01322.1.g00190.1.am.mkhc Zpz_sc00443.1.g00230.1.sm.mkhc Zpz_sc00609.1.g00130.1.sm.mk Zpz_sc00671.1.g00140.1.sm.mkhc Zpz_sc00306.1.g00340.1.am.mk Zpz_sc00339.1.g00240.1.am.mk Zpz_sc02678.1.g00070.1.am.mk Zpz_sc00206.1.g00390.1.am.mk Zpz_sc04585.1.g00010.1.am.mk Zpz_sc00227.1.g00020.1.am.mk Zpz_sc04163.1.g00040.1.am.mkhc Zpz_sc00606.1.g00040.1.sm.mk Zpz_sc00856.1.g00090.1.sm.mkhc Zpz_sc00445.1.g00290.1.am.mk Zpz_sc01250.1.g00060.1.sm.mk Zpz_sc00029.1.g00820.1.sm.mk Zpz_sc00147.1.g00090.1.am.mk Zpz_sc00310.1.g00050.1.sm.mk Zpz_sc01270.1.g00040.1.sm.mkhc Zpz_sc00026.1.g00720.1.am.mk Zpz_sc00491.1.g00330.1.sm.mkhc Zpz_sc00472.1.g00410.1.sm.mk Zpz_sc00016.1.g01420.1.am.mk
Zpz_sc01003.1.g00250.1.am.mk Zpz_sc00114.1.g00040.1.sm.mk Zpz_sc03060.1.g00070.1.sm.mkhc Zpz_sc00726.1.g00180.1.sm.mk Zpz_sc00735.1.g00220.1.sm.mk Zpz_sc01785.1.g00120.1.sm.mkhc Zpz_sc00619.1.g00150.1.sm.mkhc Zpz_sc00278.1.g00110.1.am.mk Zpz_sc00016.1.g01280.1.am.mkhc Zpz_sc02524.1.g00130.1.sm.mkhc Zpz_sc00550.1.g00380.1.am.mkhc Zpz_sc00724.1.g00070.1.am.mk Zpz_sc03999.1.g00050.1.am.mk Zpz_sc00951.1.g00050.1.sm.mkhc Zpz_sc02144.1.g00170.1.sm.mkhc Zpz_sc01696.1.g00130.1.sm.mk Zpz_sc00005.1.g00070.1.am.mk Zpz_sc00927.1.g00120.1.am.mk Zpz_sc01305.1.g00180.1.am.mk Zpz_sc03867.1.g00070.1.sm.mkhc Zpz_sc02182.1.g00090.1.sm.mkhc Zpz_sc01636.1.g00090.1.am.mkhc Zpz_sc02193.1.g00010.1.am.mk Zpz_sc03407.1.g00060.1.sm.mk Zpz_sc00518.1.g00280.1.sm.mkhc
Zpz_sc04484.1.g00010.1.sm.mkhc Zpz_sc00849.1.g00060.1.sm.mkhc Zpz_sc03004.1.g00020.1.am.mk Zpz_sc01103.1.g00080.1.sm.mkhc Zpz_sc00124.1.g00500.1.sm.mk Zpz_sc03188.1.g00050.1.am.mk Zpz_sc00113.1.g00710.1.am.mk Zpz_sc03981.1.g00050.1.am.mk Zpz_sc00047.1.g00140.1.am.mkhc Zpz_sc01036.1.g00010.1.sm.mk Zpz_sc00709.1.g00260.1.sm.mk Zpz_sc02680.1.g00040.1.am.mk Zpz_sc03694.1.g00030.1.sm.mkhc Zpz_sc00164.1.g00410.1.sm.mk Zpz_sc00252.1.g00050.1.sm.mkhc Zpz_sc00035.1.g00820.1.sm.mkhc Zpz_sc01280.1.g00050.1.am.mkhc Zpz_sc02072.1.g00060.1.sm.mkhc Zpz_sc00937.1.g00020.1.sm.mk Zpz_sc00535.1.g00190.1.sm.mkhc Zpz_sc01862.1.g00030.1.sm.mk Zpz_sc00897.1.g00210.1.sm.mkhc Zpz_sc00925.1.g00030.1.am.mk Zpz_sc04158.1.g00030.1.am.mk Zpz_sc00883.1.g00170.1.am.mk
Zpz_sc02218.1.g00140.1.sm.mkhc Zpz_sc00073.1.g00130.1.am.mkhc Zpz_sc00774.1.g00160.1.sm.mkhc Zpz_sc00926.1.g00190.1.sm.mkhc Zpz_sc01212.1.g00030.1.sm.mk Zpz_sc00245.1.g00100.1.sm.mk Zpz_sc02331.1.g00090.1.am.mk Zpz_sc00421.1.g00350.1.sm.mk Zpz_sc00081.1.g00150.1.sm.mk Zpz_sc00017.1.g00060.1.sm.mk Zpz_sc00242.1.g00300.1.sm.mk Zpz_sc00655.1.g00190.1.sm.mk Zpz_sc00635.1.g00260.1.am.mk Zpz_sc00017.1.g01140.1.sm.mkhc Zpz_sc11511.1.g00010.1.am.mk Zpz_sc00482.1.g00120.1.sm.mkhc Zpz_sc00916.1.g00010.1.am.mk Zpz_sc02842.1.g00120.1.sm.mk Zpz_sc00228.1.g00170.1.am.mk Zpz_sc00013.1.g01090.1.sm.mk Zpz_sc01892.1.g00030.1.sm.mk Zpz_sc02720.1.g00050.1.sm.mk Zpz_sc00928.1.g00060.1.am.mk Zpz_sc01543.1.g00080.1.sm.mkhc Zpz_sc01256.1.g00100.1.sm.mkhc
Zpz_sc00276.1.g00280.1.am.mk Zpz_sc01859.1.g00080.1.sm.mk Zpz_sc05782.1.g00010.1.am.mk Zpz_sc03305.1.g00060.1.am.mk Zpz_sc00350.1.g00380.1.sm.mkhc Zpz_sc03253.1.g00040.1.sm.mk Zpz_sc01013.1.g00120.1.sm.mkhc Zpz_sc06413.1.g00010.1.am.mk Zpz_sc00418.1.g00180.1.sm.mk Zpz_sc00793.1.g00100.1.sm.mk Zpz_sc00113.1.g00180.1.am.mkhc Zpz_sc03609.1.g00020.1.am.mk Zpz_sc00982.1.g00170.1.sm.mk Zpz_sc00802.1.g00070.1.am.mk Zpz_sc00586.1.g00070.1.sm.mkhc Zpz_sc00706.1.g00080.1.sm.mkhc Zpz_sc01297.1.g00020.1.am.mkhc Zpz_sc00513.1.g00130.1.sm.mk Zpz_sc00091.1.g00110.1.sm.mkhc Zpz_sc01091.1.g00050.1.am.mk Zpz_sc00405.1.g00230.1.am.mk Zpz_sc00449.1.g00120.1.sm.mk Zpz_sc00809.1.g00110.1.am.mk Zpz_sc01253.1.g00070.1.sm.mk Zpz_sc00634.1.g00060.1.am.mk
Zpz_sc00241.1.g00340.1.am.mk Zpz_sc02440.1.g00130.1.sm.mkhc Zpz_sc00210.1.g00350.1.sm.mk Zpz_sc00062.1.g00680.1.sm.mkhc Zpz_sc04233.1.g00010.1.am.mk Zpz_sc01295.1.g00100.1.sm.mk Zpz_sc00839.1.g00080.1.sm.mk Zpz_sc00509.1.g00330.1.am.mk Zpz_sc01784.1.g00090.1.sm.mkhc Zpz_sc00537.1.g00160.1.sm.mkhc Zpz_sc01408.1.g00010.1.sm.mkhc Zpz_sc00263.1.g00110.1.sm.mk Zpz_sc00721.1.g00120.1.sm.mkhc Zpz_sc01790.1.g00040.1.am.mk Zpz_sc02822.1.g00020.1.sm.mk Zpz_sc00500.1.g00050.1.am.mk Zpz_sc02463.1.g00140.1.sm.mk Zpz_sc00453.1.g00120.1.sm.mkhc Zpz_sc00443.1.g00160.1.sm.mkhc Zpz_sc00475.1.g00190.1.am.mk Zpz_sc03692.1.g00040.1.am.mk Zpz_sc01282.1.g00030.1.sm.mk Zpz_sc00670.1.g00010.1.sm.mkhc Zpz_sc01670.1.g00100.1.am.mk Zpz_sc02233.1.g00020.1.sm.mkhc
Zpz_sc00965.1.g00060.1.am.mk Zpz_sc00917.1.g00190.1.am.mk Zpz_sc00188.1.g00600.1.am.mk Zpz_sc00027.1.g00820.1.sm.mkhc Zpz_sc01096.1.g00160.1.sm.mkhc Zpz_sc01287.1.g00090.1.am.mk Zpz_sc00197.1.g00160.1.sm.mkhc Zpz_sc04600.1.g00030.1.am.mk Zpz_sc01700.1.g00070.1.sm.mk Zpz_sc00209.1.g00250.1.sm.mkhc Zpz_sc00130.1.g00560.1.sm.mkhc Zpz_sc00596.1.g00150.1.sm.mkhc Zpz_sc00524.1.g00050.1.sm.mkhc Zpz_sc00255.1.g00070.1.sm.mk Zpz_sc02661.1.g00060.1.am.mk Zpz_sc01057.1.g00150.1.sm.mk Zpz_sc02505.1.g00040.1.am.mkhc Zpz_sc00475.1.g00210.1.sm.mk Zpz_sc00546.1.g00210.1.sm.mk Zpz_sc02362.1.g00160.1.sm.mkhc Zpz_sc02373.1.g00030.1.sm.mkhc Zpz_sc00382.1.g00430.1.am.mk Zpz_sc02091.1.g00080.1.am.mk Zpz_sc00979.1.g00200.1.am.mk Zpz_sc04457.1.g00020.1.sm.mk
Zpz_sc02679.1.g00090.1.am.mk Zpz_sc02680.1.g00100.1.am.mkhc Zpz_sc01783.1.g00080.1.sm.mkhc Zpz_sc02445.1.g00060.1.sm.mk Zpz_sc03456.1.g00010.1.am.mk Zpz_sc00312.1.g00260.1.sm.mk Zpz_sc02032.1.g00150.1.am.mkhc Zpz_sc00158.1.g00160.1.am.mk Zpz_sc00621.1.g00050.1.sm.mk Zpz_sc01901.1.g00160.1.am.mk Zpz_sc01489.1.g00080.1.sm.mkhc Zpz_sc00003.1.g01360.1.sm.mkhc Zpz_sc00251.1.g00250.1.am.mkhc Zpz_sc00090.1.g00420.1.am.mk Zpz_sc02106.1.g00120.1.sm.mkhc Zpz_sc00259.1.g00490.1.sm.mk Zpz_sc01327.1.g00150.1.sm.mkhc Zpz_sc03136.1.g00030.1.sm.mk Zpz_sc00242.1.g00200.1.sm.mkhc Zpz_sc02243.1.g00160.1.sm.mk Zpz_sc00626.1.g00010.1.sm.mkhc Zpz_sc00771.1.g00120.1.sm.mk Zpz_sc02481.1.g00120.1.sm.mk Zpz_sc00740.1.g00020.1.am.mk Zpz_sc00047.1.g00340.1.am.mkhc
Zpz_sc01397.1.g00220.1.sm.mkhc Zpz_sc00338.1.g00090.1.sm.mkhc Zpz_sc00407.1.g00270.1.am.mkhc Zpz_sc00034.1.g00780.1.sm.mk Zpz_sc10743.1.g00010.1.am.mk Zpz_sc00461.1.g00010.1.am.mk Zpz_sc00111.1.g00630.1.am.mk Zpz_sc00016.1.g00140.1.sm.mk Zpz_sc00001.1.g00370.1.am.mk Zpz_sc00519.1.g00070.1.am.mkhc Zpz_sc01247.1.g00070.1.am.mk Zpz_sc01746.1.g00040.1.sm.mkhc Zpz_sc01045.1.g00040.1.am.mk Zpz_sc03418.1.g00040.1.sm.mk Zpz_sc05637.1.g00010.1.am.mk Zpz_sc01964.1.g00050.1.am.mk Zpz_sc01339.1.g00120.1.sm.mkhc Zpz_sc00026.1.g01170.1.sm.mkhc Zpz_sc00420.1.g00060.1.am.mk Zpz_sc01918.1.g00030.1.sm.mkhc Zpz_sc01382.1.g00090.1.sm.mkhc Zpz_sc00738.1.g00040.1.sm.mkhc Zpz_sc00539.1.g00040.1.am.mk Zpz_sc00058.1.g00080.1.sm.mkhc Zpz_sc00253.1.g00270.1.sm.mkhc
Zpz_sc00039.1.g00090.1.sm.mk Zpz_sc01684.1.g00010.1.am.mk Zpz_sc03554.1.g00040.1.sm.mk Zpz_sc00495.1.g00490.1.sm.mkhc Zpz_sc01385.1.g00080.1.am.mk Zpz_sc01441.1.g00160.1.am.mk Zpz_sc04959.1.g00020.1.am.mk Zpz_sc00001.1.g00820.1.sm.mk Zpz_sc01901.1.g00070.1.am.mkhc Zpz_sc00871.1.g00060.1.am.mk Zpz_sc01401.1.g00170.1.sm.mk Zpz_sc09443.1.g00010.1.sm.mk Zpz_sc03098.1.g00010.1.am.mk Zpz_sc00676.1.g00140.1.am.mk Zpz_sc00760.1.g00240.1.sm.mkhc Zpz_sc00001.1.g02000.1.am.mk Zpz_sc00526.1.g00150.1.sm.mkhc Zpz_sc00408.1.g00040.1.am.mk Zpz_sc01109.1.g00190.1.sm.mk Zpz_sc00003.1.g01370.1.sm.mk Zpz_sc00040.1.g00640.1.sm.mkhc Zpz_sc00169.1.g00510.1.sm.mkhc Zpz_sc02866.1.g00010.1.am.mk Zpz_sc03256.1.g00030.1.am.mk Zpz_sc00167.1.g00250.1.am.mk
Zpz_sc02508.1.g00110.1.am.mk Zpz_sc01730.1.g00100.1.sm.mk Zpz_sc00578.1.g00100.1.sm.mk Zpz_sc00003.1.g01220.1.sm.mk Zpz_sc03660.1.g00040.1.sm.mk Zpz_sc00165.1.g00610.1.am.mk Zpz_sc02621.1.g00050.1.am.mk Zpz_sc00163.1.g00180.1.sm.mkhc Zpz_sc02020.1.g00130.1.am.mk Zpz_sc00077.1.g00740.1.sm.mk Zpz_sc00025.1.g00530.1.am.mk Zpz_sc00817.1.g00280.1.sm.mk Zpz_sc01539.1.g00070.1.sm.mkhc Zpz_sc00556.1.g00230.1.am.mkhc Zpz_sc02681.1.g00030.1.am.mk Zpz_sc00437.1.g00120.1.sm.mk Zpz_sc00501.1.g00170.1.am.mk Zpz_sc02061.1.g00020.1.am.mkhc Zpz_sc02143.1.g00030.1.sm.mk Zpz_sc01269.1.g00110.1.am.mk Zpz_sc00908.1.g00210.1.am.mk Zpz_sc03062.1.g00030.1.sm.mk Zpz_sc00148.1.g00160.1.sm.mk Zpz_sc03741.1.g00010.1.sm.mk Zpz_sc02010.1.g00010.1.am.mk
Zpz_sc00037.1.g00110.1.am.mk Zpz_sc01610.1.g00090.1.am.mk Zpz_sc00506.1.g00180.1.sm.mk Zpz_sc00717.1.g00030.1.am.mk Zpz_sc00222.1.g00060.1.sm.mk Zpz_sc02193.1.g00070.1.sm.mkhc Zpz_sc01247.1.g00160.1.sm.mk Zpz_sc00120.1.g00780.1.sm.mk Zpz_sc02987.1.g00080.1.am.mk Zpz_sc03049.1.g00020.1.sm.mkhc Zpz_sc01005.1.g00020.1.sm.mkhc Zpz_sc05744.1.g00010.1.am.mk Zpz_sc04403.1.g00030.1.am.mk Zpz_sc03918.1.g00020.1.am.mk Zpz_sc03260.1.g00020.1.am.mk Zpz_sc02782.1.g00010.1.am.mk Zpz_sc00055.1.g00140.1.am.mk Zpz_sc01021.1.g00160.1.am.mk Zpz_sc01299.1.g00080.1.sm.mk Zpz_sc01148.1.g00180.1.am.mk Zpz_sc01388.1.g00080.1.sm.mkhc Zpz_sc01164.1.g00050.1.am.mk Zpz_sc00999.1.g00040.1.sm.mkhc Zpz_sc03779.1.g00020.1.am.mk Zpz_sc00108.1.g00540.1.sm.mkhc
Zpz_sc00713.1.g00060.1.am.mkhc Zpz_sc00002.1.g00830.1.sm.mkhc Zpz_sc04087.1.g00030.1.am.mk Zpz_sc00121.1.g00200.1.am.mk Zpz_sc02213.1.g00030.1.am.mk Zpz_sc02215.1.g00020.1.sm.mkhc Zpz_sc00058.1.g00110.1.sm.mkhc Zpz_sc03663.1.g00010.1.am.mk Zpz_sc00863.1.g00020.1.sm.mkhc Zpz_sc00796.1.g00160.1.am.mk Zpz_sc00279.1.g00110.1.sm.mkhc Zpz_sc01068.1.g00070.1.am.mk Zpz_sc01681.1.g00050.1.sm.mk Zpz_sc00037.1.g00370.1.am.mk Zpz_sc00511.1.g00280.1.sm.mkhc Zpz_sc00655.1.g00090.1.am.mk Zpz_sc00460.1.g00180.1.am.mk Zpz_sc01089.1.g00070.1.sm.mkhc Zpz_sc00029.1.g00660.1.sm.mk Zpz_sc01293.1.g00020.1.sm.mkhc Zpz_sc00155.1.g00130.1.sm.mk Zpz_sc00670.1.g00240.1.sm.mkhc Zpz_sc01066.1.g00020.1.am.mk Zpz_sc03391.1.g00100.1.sm.mkhc Zpz_sc01466.1.g00120.1.sm.mk
Zpz_sc04244.1.g00040.1.am.mk Zpz_sc00069.1.g00730.1.am.mk Zpz_sc01673.1.g00110.1.sm.mkhc Zpz_sc01569.1.g00010.1.am.mk Zpz_sc00346.1.g00350.1.sm.mk Zpz_sc00912.1.g00270.1.am.mk Zpz_sc02580.1.g00080.1.sm.mkhc Zpz_sc06562.1.g00010.1.am.mk Zpz_sc00161.1.g00300.1.sm.mkhc Zpz_sc00445.1.g00200.1.sm.mkhc Zpz_sc01093.1.g00010.1.am.mk Zpz_sc01682.1.g00090.1.am.mk Zpz_sc00048.1.g00540.1.sm.mkhc Zpz_sc04586.1.g00020.1.sm.mkhc Zpz_sc02223.1.g00080.1.am.mk Zpz_sc00552.1.g00110.1.sm.mkhc Zpz_sc01782.1.g00050.1.sm.mk Zpz_sc00555.1.g00200.1.sm.mkhc Zpz_sc00200.1.g00080.1.sm.mkhc Zpz_sc00950.1.g00010.1.am.mk Zpz_sc00033.1.g00010.1.am.mk Zpz_sc00360.1.g00270.1.sm.mk Zpz_sc02083.1.g00040.1.sm.mk Zpz_sc01277.1.g00070.1.am.mkhc Zpz_sc03018.1.g00110.1.sm.mkhc
Zpz_sc00086.1.g00070.1.sm.mk Zpz_sc02451.1.g00090.1.sm.mkhc Zpz_sc03845.1.g00010.1.am.mk Zpz_sc02770.1.g00030.1.am.mk Zpz_sc00292.1.g00030.1.sm.mkhc Zpz_sc02686.1.g00060.1.am.mk Zpz_sc00391.1.g00220.1.am.mk Zpz_sc01584.1.g00130.1.sm.mkhc Zpz_sc08624.1.g00010.1.am.mk Zpz_sc02075.1.g00180.1.sm.mk Zpz_sc00089.1.g00080.1.sm.mkhc Zpz_sc01939.1.g00020.1.am.mk Zpz_sc00046.1.g00320.1.sm.mk Zpz_sc00050.1.g00910.1.sm.mk Zpz_sc04202.1.g00030.1.am.mk Zpz_sc00714.1.g00030.1.am.mkhc Zpz_sc00011.1.g00640.1.sm.mk Zpz_sc02641.1.g00020.1.am.mk Zpz_sc00903.1.g00040.1.sm.mkhc Zpz_sc01254.1.g00120.1.sm.mk Zpz_sc02735.1.g00050.1.am.mkhc Zpz_sc01162.1.g00150.1.am.mkhc Zpz_sc04016.1.g00020.1.sm.mk Zpz_sc00029.1.g00190.1.sm.mk Zpz_sc00447.1.g00030.1.sm.mk
Zpz_sc00751.1.g00120.1.am.mk Zpz_sc00151.1.g00370.1.am.mk Zpz_sc00957.1.g00060.1.sm.mk Zpz_sc00427.1.g00160.1.sm.mkhc Zpz_sc00097.1.g00200.1.sm.mkhc Zpz_sc04299.1.g00010.1.am.mk Zpz_sc00796.1.g00080.1.sm.mkhc Zpz_sc00509.1.g00300.1.sm.mkhc Zpz_sc00001.1.g01930.1.am.mk Zpz_sc00448.1.g00070.1.am.mk Zpz_sc00818.1.g00180.1.am.mk Zpz_sc01327.1.g00060.1.sm.mk Zpz_sc00834.1.g00120.1.sm.mk Zpz_sc00322.1.g00600.1.sm.mk Zpz_sc00004.1.g01600.1.sm.mk Zpz_sc00649.1.g00130.1.sm.mkhc Zpz_sc03467.1.g00020.1.sm.mkhc Zpz_sc00163.1.g00140.1.am.mkhc Zpz_sc03009.1.g00060.1.sm.mkhc Zpz_sc01217.1.g00100.1.am.mk Zpz_sc00244.1.g00150.1.am.mk Zpz_sc01241.1.g00100.1.am.mk Zpz_sc01826.1.g00010.1.sm.mkhc Zpz_sc00298.1.g00240.1.am.mkhc Zpz_sc05255.1.g00010.1.am.mk
Zpz_sc00210.1.g00330.1.am.mk Zpz_sc00321.1.g00220.1.sm.mk Zpz_sc00150.1.g00450.1.sm.mkhc Zpz_sc05640.1.g00030.1.sm.mk Zpz_sc05842.1.g00020.1.sm.mk Zpz_sc00235.1.g00040.1.sm.mk Zpz_sc01250.1.g00040.1.sm.mk Zpz_sc02459.1.g00040.1.am.mk Zpz_sc00845.1.g00050.1.sm.mkhc Zpz_sc00648.1.g00180.1.sm.mk Zpz_sc00345.1.g00130.1.sm.mkhc Zpz_sc00115.1.g00120.1.am.mkhc Zpz_sc00232.1.g00540.1.sm.mkhc Zpz_sc01842.1.g00040.1.sm.mkhc Zpz_sc01387.1.g00210.1.am.mk Zpz_sc02474.1.g00060.1.am.mk Zpz_sc00940.1.g00190.1.sm.mkhc Zpz_sc00004.1.g01100.1.sm.mkhc Zpz_sc01579.1.g00130.1.sm.mkhc Zpz_sc00974.1.g00020.1.am.mk Zpz_sc00518.1.g00270.1.am.mk Zpz_sc03981.1.g00040.1.am.mk Zpz_sc01580.1.g00050.1.sm.mkhc Zpz_sc01623.1.g00010.1.sm.mkhc Zpz_sc00461.1.g00040.1.sm.mkhc
Zpz_sc01828.1.g00070.1.am.mkhc Zpz_sc02705.1.g00110.1.sm.mk Zpz_sc03623.1.g00050.1.am.mk Zpz_sc00502.1.g00110.1.am.mk Zpz_sc03081.1.g00030.1.am.mk Zpz_sc02824.1.g00070.1.sm.mkhc Zpz_sc00016.1.g01360.1.am.mk Zpz_sc00348.1.g00140.1.am.mkhc Zpz_sc00939.1.g00110.1.sm.mk Zpz_sc00550.1.g00140.1.sm.mkhc Zpz_sc00876.1.g00100.1.sm.mkhc Zpz_sc00281.1.g00350.1.sm.mkhc Zpz_sc00258.1.g00280.1.sm.mk Zpz_sc00097.1.g00550.1.sm.mkhc Zpz_sc01431.1.g00170.1.am.mk Zpz_sc03217.1.g00070.1.sm.mk Zpz_sc00562.1.g00220.1.sm.mkhc Zpz_sc02892.1.g00060.1.sm.mk Zpz_sc01245.1.g00250.1.am.mk Zpz_sc01032.1.g00240.1.sm.mkhc Zpz_sc02496.1.g00040.1.sm.mkhc Zpz_sc01090.1.g00150.1.am.mk Zpz_sc02978.1.g00070.1.am.mk Zpz_sc01263.1.g00010.1.am.mk Zpz_sc00461.1.g00220.1.sm.mk
Zpz_sc03277.1.g00060.1.sm.mkhc Zpz_sc01357.1.g00200.1.sm.mk Zpz_sc02223.1.g00060.1.sm.mk Zpz_sc00225.1.g00020.1.am.mk Zpz_sc00002.1.g01080.1.sm.mkhc Zpz_sc00966.1.g00070.1.sm.mk Zpz_sc00653.1.g00110.1.am.mk Zpz_sc01979.1.g00150.1.am.mk Zpz_sc01710.1.g00100.1.am.mk Zpz_sc00661.1.g00210.1.sm.mk Zpz_sc01476.1.g00050.1.sm.mkhc Zpz_sc00609.1.g00250.1.sm.mk Zpz_sc00410.1.g00140.1.sm.mkhc Zpz_sc00065.1.g00340.1.am.mk Zpz_sc01685.1.g00080.1.sm.mkhc Zpz_sc00524.1.g00160.1.sm.mk Zpz_sc02180.1.g00060.1.sm.mk Zpz_sc00050.1.g00400.1.sm.mkhc Zpz_sc00077.1.g00120.1.sm.mkhc Zpz_sc00946.1.g00020.1.am.mk Zpz_sc00046.1.g00430.1.sm.mkhc Zpz_sc00516.1.g00050.1.am.mkhc Zpz_sc03987.1.g00020.1.sm.mkhc Zpz_sc01986.1.g00040.1.am.mkhc Zpz_sc00158.1.g00620.1.sm.mkhc
Zpz_sc09360.1.g00010.1.am.mk Zpz_sc02323.1.g00080.1.am.mk Zpz_sc05075.1.g00020.1.am.mk Zpz_sc01752.1.g00110.1.sm.mk Zpz_sc02368.1.g00030.1.am.mk Zpz_sc00369.1.g00060.1.sm.mkhc Zpz_sc00006.1.g00380.1.am.mk Zpz_sc01038.1.g00150.1.sm.mk Zpz_sc01927.1.g00100.1.sm.mk Zpz_sc01937.1.g00060.1.sm.mk Zpz_sc00120.1.g00790.1.sm.mk Zpz_sc03950.1.g00010.1.sm.mk Zpz_sc00169.1.g00180.1.am.mkhc Zpz_sc00733.1.g00020.1.am.mk Zpz_sc02916.1.g00020.1.am.mk Zpz_sc01722.1.g00090.1.am.mk Zpz_sc00238.1.g00260.1.am.mk Zpz_sc00579.1.g00180.1.sm.mkhc Zpz_sc01131.1.g00040.1.am.mk Zpz_sc00539.1.g00070.1.sm.mkhc Zpz_sc00168.1.g00630.1.am.mk Zpz_sc02197.1.g00100.1.sm.mk Zpz_sc01300.1.g00040.1.am.mk Zpz_sc01683.1.g00020.1.sm.mkhc Zpz_sc00003.1.g01190.1.am.mk
Zpz_sc00711.1.g00100.1.sm.mk Zpz_sc01115.1.g00240.1.am.mk Zpz_sc00065.1.g00040.1.sm.mk Zpz_sc00097.1.g00370.1.sm.mk Zpz_sc00077.1.g00620.1.am.mk Zpz_sc00117.1.g00380.1.am.mk Zpz_sc03972.1.g00020.1.am.mkhc Zpz_sc03722.1.g00010.1.am.mk Zpz_sc00311.1.g00220.1.sm.mk Zpz_sc01618.1.g00120.1.am.mk Zpz_sc04577.1.g00060.1.am.mk Zpz_sc00134.1.g00120.1.sm.mkhc Zpz_sc01491.1.g00100.1.sm.mk Zpz_sc04553.1.g00020.1.am.mk Zpz_sc00003.1.g00320.1.sm.mkhc Zpz_sc00145.1.g00560.1.sm.mkhc Zpz_sc00019.1.g00500.1.sm.mkhc Zpz_sc00121.1.g00590.1.sm.mkhc Zpz_sc02265.1.g00030.1.am.mk Zpz_sc01148.1.g00100.1.am.mkhc Zpz_sc00467.1.g00070.1.am.mk Zpz_sc00027.1.g00050.1.am.mk Zpz_sc00774.1.g00020.1.am.mk Zpz_sc03994.1.g00030.1.sm.mkhc Zpz_sc00356.1.g00410.1.sm.mk
Zpz_sc00134.1.g00410.1.sm.mk Zpz_sc00309.1.g00220.1.sm.mkhc Zpz_sc05170.1.g00020.1.am.mk Zpz_sc00169.1.g00540.1.am.mkhc Zpz_sc00646.1.g00060.1.am.mk Zpz_sc02576.1.g00050.1.sm.mk Zpz_sc03077.1.g00030.1.am.mk Zpz_sc00382.1.g00090.1.sm.mkhc Zpz_sc00086.1.g00720.1.sm.mkhc Zpz_sc00269.1.g00160.1.sm.mk Zpz_sc00095.1.g00540.1.am.mk Zpz_sc03495.1.g00010.1.am.mk Zpz_sc00847.1.g00050.1.sm.mkhc Zpz_sc00374.1.g00200.1.am.mk Zpz_sc00001.1.g02400.1.sm.mk Zpz_sc00073.1.g00200.1.sm.mk Zpz_sc04338.1.g00030.1.am.mk Zpz_sc01568.1.g00010.1.am.mk Zpz_sc00035.1.g00410.1.am.mkhc Zpz_sc00153.1.g00070.1.sm.mkhc Zpz_sc04209.1.g00040.1.am.mk Zpz_sc01365.1.g00040.1.sm.mkhc Zpz_sc01920.1.g00020.1.am.mk Zpz_sc03143.1.g00010.1.sm.mk Zpz_sc00160.1.g00340.1.sm.mkhc
Zpz_sc01441.1.g00100.1.sm.mk Zpz_sc00547.1.g00070.1.sm.mkhc Zpz_sc01894.1.g00130.1.am.mk Zpz_sc02094.1.g00130.1.sm.mkhc Zpz_sc00200.1.g00360.1.am.mk Zpz_sc02088.1.g00190.1.sm.mk Zpz_sc00257.1.g00180.1.sm.mkhc Zpz_sc01633.1.g00040.1.am.mk Zpz_sc01118.1.g00150.1.sm.mkhc Zpz_sc06162.1.g00020.1.am.mk Zpz_sc00109.1.g00270.1.sm.mk Zpz_sc01540.1.g00150.1.am.mk Zpz_sc00749.1.g00060.1.am.mk Zpz_sc00142.1.g00350.1.am.mk Zpz_sc00313.1.g00050.1.am.mkhc Zpz_sc02006.1.g00040.1.am.mkhc Zpz_sc01741.1.g00050.1.am.mk Zpz_sc01228.1.g00010.1.sm.mk Zpz_sc05713.1.g00020.1.am.mk Zpz_sc00591.1.g00200.1.am.mk Zpz_sc04681.1.g00020.1.am.mk Zpz_sc05340.1.g00010.1.am.mk Zpz_sc03591.1.g00050.1.am.mk Zpz_sc03391.1.g00060.1.sm.mkhc Zpz_sc02207.1.g00040.1.sm.mkhc
Zpz_sc00443.1.g00360.1.am.mk Zpz_sc03360.1.g00030.1.sm.mkhc Zpz_sc03885.1.g00020.1.sm.mk Zpz_sc00140.1.g00600.1.am.mk Zpz_sc00018.1.g00120.1.am.mk Zpz_sc01126.1.g00070.1.sm.mkhc Zpz_sc02813.1.g00030.1.sm.mk Zpz_sc00029.1.g00600.1.sm.mkhc Zpz_sc02235.1.g00120.1.sm.mkhc Zpz_sc02497.1.g00040.1.am.mk Zpz_sc03271.1.g00070.1.am.mk Zpz_sc00817.1.g00140.1.sm.mkhc Zpz_sc04408.1.g00030.1.sm.mkhc Zpz_sc04108.1.g00010.1.am.mk Zpz_sc00164.1.g00010.1.am.mk Zpz_sc00688.1.g00010.1.sm.mkhc Zpz_sc03922.1.g00060.1.am.mk Zpz_sc01235.1.g00150.1.sm.mk Zpz_sc02354.1.g00020.1.sm.mk Zpz_sc02089.1.g00080.1.sm.mkhc Zpz_sc00628.1.g00400.1.am.mk Zpz_sc00545.1.g00070.1.am.mk Zpz_sc03459.1.g00020.1.sm.mkhc Zpz_sc01419.1.g00110.1.sm.mkhc Zpz_sc00425.1.g00250.1.sm.mk
Zpz_sc00188.1.g00410.1.sm.mk Zpz_sc01714.1.g00030.1.sm.mk Zpz_sc00733.1.g00110.1.sm.mkhc Zpz_sc00563.1.g00070.1.am.mk Zpz_sc00367.1.g00030.1.am.mk Zpz_sc00153.1.g00180.1.sm.mk Zpz_sc00445.1.g00250.1.sm.mk Zpz_sc01256.1.g00160.1.sm.mkhc Zpz_sc01523.1.g00040.1.am.mk Zpz_sc01368.1.g00110.1.am.mk Zpz_sc00564.1.g00060.1.am.mk Zpz_sc00163.1.g00150.1.sm.mk Zpz_sc00856.1.g00040.1.am.mk Zpz_sc00647.1.g00110.1.am.mk Zpz_sc01210.1.g00030.1.am.mkhc Zpz_sc01402.1.g00110.1.sm.mkhc Zpz_sc04905.1.g00030.1.am.mk Zpz_sc00029.1.g00400.1.sm.mkhc Zpz_sc00259.1.g00120.1.sm.mkhc Zpz_sc03037.1.g00010.1.sm.mkhc Zpz_sc02816.1.g00060.1.am.mk Zpz_sc02978.1.g00090.1.am.mk Zpz_sc01625.1.g00030.1.am.mkhc Zpz_sc00015.1.g00110.1.sm.mkhc Zpz_sc02361.1.g00050.1.sm.mk
Zpz_sc02889.1.g00020.1.sm.mkhc Zpz_sc00980.1.g00100.1.am.mkhc Zpz_sc03669.1.g00030.1.am.mkhc Zpz_sc03358.1.g00060.1.sm.mk Zpz_sc01334.1.g00060.1.sm.mkhc Zpz_sc00124.1.g00110.1.am.mk Zpz_sc00391.1.g00350.1.sm.mkhc Zpz_sc01069.1.g00010.1.sm.mkhc Zpz_sc00453.1.g00170.1.am.mk Zpz_sc00111.1.g00230.1.am.mk Zpz_sc01416.1.g00080.1.sm.mkhc Zpz_sc08865.1.g00010.1.sm.mk Zpz_sc00359.1.g00200.1.sm.mk Zpz_sc00232.1.g00480.1.sm.mkhc Zpz_sc00864.1.g00010.1.sm.mk Zpz_sc00466.1.g00290.1.sm.mk Zpz_sc01045.1.g00240.1.am.mkhc Zpz_sc04567.1.g00050.1.sm.mk Zpz_sc03424.1.g00010.1.sm.mkhc Zpz_sc01230.1.g00190.1.sm.mkhc Zpz_sc01158.1.g00080.1.am.mk Zpz_sc01443.1.g00030.1.sm.mk Zpz_sc02804.1.g00110.1.es.mkhc Zpz_sc01607.1.g00200.1.sm.mkhc Zpz_sc03240.1.g00010.1.sm.mk
Zpz_sc00004.1.g01040.1.sm.mkhc Zpz_sc00095.1.g00700.1.am.mk Zpz_sc00941.1.g00100.1.sm.mkhc Zpz_sc04299.1.g00020.1.sm.mk Zpz_sc00337.1.g00220.1.sm.mkhc Zpz_sc00942.1.g00030.1.am.mk Zpz_sc02057.1.g00040.1.sm.mk Zpz_sc00403.1.g00110.1.sm.mkhc Zpz_sc01516.1.g00270.1.sm.mkhc Zpz_sc00214.1.g00150.1.sm.mkhc Zpz_sc01287.1.g00170.1.am.mk Zpz_sc00798.1.g00140.1.am.mk Zpz_sc00017.1.g00590.1.sm.mkhc Zpz_sc00527.1.g00370.1.sm.mkhc Zpz_sc00007.1.g00470.1.sm.mk Zpz_sc00013.1.g00090.1.am.mkhc Zpz_sc00121.1.g00020.1.sm.mkhc Zpz_sc04785.1.g00010.1.sm.mkhc Zpz_sc00517.1.g00290.1.sm.mkhc Zpz_sc02100.1.g00050.1.sm.mkhc Zpz_sc02676.1.g00010.1.am.mk Zpz_sc04321.1.g00010.1.sm.mkhc Zpz_sc04086.1.g00020.1.sm.mkhc Zpz_sc02632.1.g00080.1.am.mk Zpz_sc03981.1.g00060.1.sm.mk
Zpz_sc03737.1.g00050.1.am.mk Zpz_sc00707.1.g00090.1.am.mk Zpz_sc00172.1.g00040.1.am.mk Zpz_sc03069.1.g00020.1.am.mk Zpz_sc00557.1.g00080.1.sm.mkhc Zpz_sc00011.1.g00390.1.am.mk Zpz_sc01581.1.g00160.1.sm.mkhc Zpz_sc02287.1.g00020.1.am.mk Zpz_sc02131.1.g00120.1.sm.mk Zpz_sc00036.1.g01100.1.am.mkhc Zpz_sc00042.1.g00320.1.sm.mk Zpz_sc00514.1.g00080.1.am.mk Zpz_sc00779.1.g00020.1.sm.mkhc Zpz_sc00579.1.g00260.1.am.mk Zpz_sc02051.1.g00050.1.sm.mkhc Zpz_sc00997.1.g00070.1.am.mk Zpz_sc00059.1.g00110.1.am.mk Zpz_sc00533.1.g00060.1.am.mkhc Zpz_sc02155.1.g00020.1.sm.mkhc Zpz_sc00095.1.g00250.1.sm.mkhc Zpz_sc00364.1.g00050.1.sm.mkhc Zpz_sc02866.1.g00080.1.am.mk Zpz_sc01354.1.g00030.1.am.mk Zpz_sc00423.1.g00080.1.sm.mk Zpz_sc00172.1.g00190.1.am.mk
Zpz_sc00767.1.g00030.1.sm.mk Zpz_sc00550.1.g00290.1.sm.mk Zpz_sc00888.1.g00040.1.am.mk Zpz_sc00454.1.g00040.1.sm.mkhc Zpz_sc03546.1.g00010.1.sm.mkhc Zpz_sc00003.1.g01890.1.sm.mk Zpz_sc02142.1.g00010.1.sm.mk Zpz_sc01143.1.g00120.1.sm.mkhc Zpz_sc02595.1.g00030.1.am.mkhc Zpz_sc01308.1.g00020.1.sm.mkhc Zpz_sc00932.1.g00040.1.am.mk Zpz_sc03231.1.g00020.1.sm.mk Zpz_sc02663.1.g00080.1.am.mk Zpz_sc04110.1.g00040.1.am.mkhc Zpz_sc00659.1.g00220.1.sm.mk Zpz_sc00851.1.g00160.1.sm.mkhc Zpz_sc01055.1.g00230.1.am.mk Zpz_sc01172.1.g00010.1.sm.mk Zpz_sc01373.1.g00090.1.sm.mkhc Zpz_sc01333.1.g00080.1.sm.mk Zpz_sc00580.1.g00260.1.sm.mkhc Zpz_sc00334.1.g00070.1.sm.mkhc Zpz_sc00823.1.g00210.1.sm.mkhc Zpz_sc03668.1.g00010.1.am.mk Zpz_sc00443.1.g00060.1.am.mkhc
Zpz_sc00304.1.g00440.1.am.mk Zpz_sc04328.1.g00010.1.am.mk Zpz_sc03669.1.g00020.1.sm.mk Zpz_sc01793.1.g00030.1.sm.mkhc Zpz_sc00046.1.g00270.1.sm.mkhc Zpz_sc03310.1.g00030.1.am.mk Zpz_sc00788.1.g00130.1.sm.mkhc Zpz_sc01236.1.g00080.1.am.mk Zpz_sc00730.1.g00270.1.am.mk Zpz_sc04388.1.g00010.1.sm.mkhc Zpz_sc01059.1.g00080.1.sm.mk Zpz_sc00438.1.g00320.1.sm.mk Zpz_sc01676.1.g00160.1.am.mk Zpz_sc01084.1.g00040.1.am.mk Zpz_sc02725.1.g00080.1.sm.mk Zpz_sc02331.1.g00070.1.sm.mkhc Zpz_sc01082.1.g00110.1.am.mk Zpz_sc00188.1.g00430.1.am.mkhc Zpz_sc01935.1.g00040.1.sm.mk Zpz_sc01464.1.g00060.1.sm.mkhc Zpz_sc01168.1.g00210.1.sm.mkhc Zpz_sc00124.1.g00340.1.am.mk Zpz_sc00435.1.g00140.1.am.mk Zpz_sc01430.1.g00120.1.am.mk Zpz_sc00238.1.g00490.1.sm.mk
Zpz_sc01430.1.g00050.1.am.mk Zpz_sc00896.1.g00190.1.am.mk Zpz_sc00670.1.g00030.1.sm.mk Zpz_sc00486.1.g00330.1.sm.mkhc Zpz_sc02426.1.g00010.1.es.mkhc Zpz_sc00668.1.g00070.1.am.mkhc Zpz_sc02800.1.g00060.1.sm.mkhc Zpz_sc01671.1.g00150.1.sm.mk Zpz_sc01721.1.g00150.1.am.mk Zpz_sc04165.1.g00020.1.sm.mk Zpz_sc01572.1.g00030.1.am.mk Zpz_sc00440.1.g00030.1.sm.mkhc Zpz_sc03578.1.g00050.1.am.mk Zpz_sc01371.1.g00030.1.sm.mk Zpz_sc00712.1.g00280.1.sm.mk Zpz_sc00260.1.g00050.1.sm.mk Zpz_sc00031.1.g01060.1.am.mk Zpz_sc04739.1.g00030.1.sm.mkhc Zpz_sc01681.1.g00120.1.sm.mkhc Zpz_sc00805.1.g00120.1.am.mk Zpz_sc00264.1.g00080.1.am.mk Zpz_sc00016.1.g00980.1.am.mkhc Zpz_sc00717.1.g00250.1.sm.mk Zpz_sc05699.1.g00010.1.sm.mk Zpz_sc01714.1.g00090.1.sm.mk
Zpz_sc04701.1.g00020.1.am.mk Zpz_sc01638.1.g00040.1.sm.mkhc Zpz_sc00774.1.g00240.1.sm.mkhc Zpz_sc02144.1.g00130.1.sm.mkhc Zpz_sc00851.1.g00010.1.sm.mk Zpz_sc02583.1.g00070.1.am.mkhc Zpz_sc00299.1.g00130.1.am.mk Zpz_sc00315.1.g00220.1.am.mk Zpz_sc00032.1.g00240.1.am.mk Zpz_sc01996.1.g00140.1.am.mk Zpz_sc02515.1.g00070.1.am.mkhc Zpz_sc01445.1.g00190.1.am.mk Zpz_sc03988.1.g00030.1.am.mk Zpz_sc02907.1.g00010.1.am.mk Zpz_sc00189.1.g00250.1.am.mk Zpz_sc00675.1.g00050.1.am.mk Zpz_sc00032.1.g00190.1.sm.mk Zpz_sc00553.1.g00300.1.sm.mkhc Zpz_sc00807.1.g00100.1.sm.mk Zpz_sc02232.1.g00090.1.am.mk Zpz_sc01497.1.g00050.1.sm.mk Zpz_sc00072.1.g00480.1.sm.mkhc Zpz_sc00115.1.g00250.1.sm.mkhc Zpz_sc03673.1.g00010.1.am.mk Zpz_sc00844.1.g00180.1.es.mkhc
Zpz_sc00888.1.g00170.1.am.mkhc Zpz_sc04474.1.g00010.1.am.mk Zpz_sc02356.1.g00080.1.sm.mk Zpz_sc06580.1.g00010.1.am.mk Zpz_sc02270.1.g00030.1.sm.mk Zpz_sc01072.1.g00020.1.am.mk Zpz_sc01324.1.g00120.1.am.mk Zpz_sc04466.1.g00020.1.am.mk Zpz_sc01194.1.g00040.1.am.mk Zpz_sc00382.1.g00420.1.sm.mkhc Zpz_sc03164.1.g00020.1.am.mkhc Zpz_sc01970.1.g00100.1.am.mk Zpz_sc00759.1.g00100.1.sm.mk Zpz_sc00107.1.g00130.1.sm.mkhc Zpz_sc04639.1.g00050.1.sm.mkhc Zpz_sc00090.1.g00030.1.am.mk Zpz_sc00243.1.g00380.1.am.mk Zpz_sc01954.1.g00050.1.sm.mkhc Zpz_sc02386.1.g00040.1.sm.mkhc Zpz_sc05374.1.g00010.1.am.mk Zpz_sc01115.1.g00050.1.sm.mk Zpz_sc00069.1.g00600.1.sm.mkhc Zpz_sc04161.1.g00030.1.sm.mk Zpz_sc00797.1.g00010.1.am.mk Zpz_sc01305.1.g00050.1.sm.mkhc
Zpz_sc00565.1.g00440.1.am.mk Zpz_sc05712.1.g00010.1.am.mk Zpz_sc01370.1.g00080.1.sm.mkhc Zpz_sc00013.1.g01450.1.sm.mkhc Zpz_sc00471.1.g00290.1.sm.mkhc Zpz_sc00628.1.g00120.1.sm.mk Zpz_sc03680.1.g00020.1.sm.mk Zpz_sc00068.1.g00390.1.sm.mk Zpz_sc01750.1.g00090.1.am.mk Zpz_sc03665.1.g00040.1.sm.mkhc Zpz_sc01277.1.g00150.1.sm.mk Zpz_sc01043.1.g00050.1.sm.mkhc Zpz_sc00841.1.g00120.1.sm.mkhc Zpz_sc00121.1.g00680.1.sm.mkhc Zpz_sc00234.1.g00500.1.sm.mkhc Zpz_sc00889.1.g00010.1.sm.mk Zpz_sc00374.1.g00320.1.am.mk Zpz_sc02302.1.g00030.1.sm.mkhc Zpz_sc02206.1.g00020.1.sm.mk Zpz_sc00363.1.g00390.1.sm.mk Zpz_sc00013.1.g01000.1.am.mk Zpz_sc00774.1.g00220.1.sm.mkhc Zpz_sc00485.1.g00020.1.sm.mkhc Zpz_sc01010.1.g00120.1.am.mk Zpz_sc01605.1.g00060.1.sm.mkhc
